EMBL GEMs Gordonia rhizosphera NBRC 16068: Nucleotide Metabolism
Organism: Gordonia rhizosphera NBRC 16068
3 reactions and 3 genes.
The model file names no subsystems; reactions are grouped by the subsystem or pathway that their identifiers have in BiGG, VMH, KEGG or MetaCyc, so a group may be only a fragment of its pathway.

reaction | equation | compartment | EC | gene rule | PMID
Adenylate kinase (Inorganic triphosphate) | AMP + Inorganic triphosphate <=> ADP + Diphosphate | cytosol | 2.7.4.3 | WP_006338072.1 | -
CTP synthase  NH3 | ATP + Ammonium + UTP => ADP + CTP + 2 H+ + Phosphate | cytosol | 6.3.4.2 | WP_006329264.1 | -
5-Methylcytosine aminohydrolase | H+ + H2O + 5-Methylcytosine <=> Ammonium + Thymine | cytosol | 3.5.4.1 | WP_040532460.1 | -

Genes: WP_006338072.1, WP_006329264.1, WP_040532460.1